# Vesicle trafficking > post-Golgi trafficking > clathrin coated vesicle (CCV) machinery > AP-3 cargo adaptor complex > large subunit beta (AP3B)

Organism: Zostera marina
Source: MapMan bin assignment (PLAZA 5.0)

Genes assigned to this bin (1):
- Zosma01g25340

Identifier: 22.3.1.4.2
Parent bin: Vesicle trafficking > post-Golgi trafficking > clathrin coated vesicle (CCV) machinery > AP-3 cargo adaptor complex
